DNA damage response > DNA repair polymerase activities > DNA polymerase lambda (POLL)
Panicum hallii, MapMan bin assignment (PLAZA 5.0)

Identifier: 14.2.4
Parent bin: DNA damage response > DNA repair polymerase activities

Genes assigned to this bin (1):
- Pahal.4G270500
